Organism: Musa balbisiana
Source: MbalbisianaCyc enzyme list, placed on PMN pathways by enzyme name (computationally predicted pathway/genome database)

Reaction steps:
1. L-glutamate + H+ => 4-aminobutanoate + CO2 (EC 4.1.1.15)
   enzyme: glutamate decarboxylase A, encoded by ITC1587_BCHR7_G18764, ITC1587_BCHR7_G19682, ITC1587_BCHR4_G11477, ITC1587_BCHR8_G24037, ITC1587_BCHR8_G24739
2. 4-aminobutanoate + 2-oxoglutarate => succinate semialdehyde + L-glutamate (EC 2.6.1.19)
   enzyme: 4-aminobutyrate aminotransferase, encoded by ITC1587_BCHR5_G11694
3. H+ + NADPH + succinate semialdehyde => NADP+ + 4-hydroxybutanoate (EC 1.1.1)
   enzyme: succinate semialdehyde reductase (NADPH), encoded by ITC1587_BCHR5_G14430, ITC1587_BCHR8_G24579
4. 4-aminobutanoate + pyruvate => succinate semialdehyde + L-alanine (EC 2.6.1.96)
   enzyme: gamma aminobutyrate transaminase, encoded by ITC1587_BCHR5_G11694
   follows step 1
5. succinate semialdehyde + H2O + NAD+ => succinate + NADH + 2 H+ (EC 1.2.1.24)
   enzyme: succinate semialdehyde dehydrogenase (NAD+), encoded by ITC1587_BCHR5_G14528, ITC1587_BCHR3_G07637
   follows step 2

Genes (10): ITC1587_BCHR7_G18764, ITC1587_BCHR7_G19682, ITC1587_BCHR4_G11477, ITC1587_BCHR8_G24037, ITC1587_BCHR8_G24739, ITC1587_BCHR5_G11694, ITC1587_BCHR5_G14430, ITC1587_BCHR8_G24579, ITC1587_BCHR5_G14528, ITC1587_BCHR3_G07637

This is the pathway L-glutamate degradation IV

Identifier: PWY-4321
Synonyms: GABA shunt; 4-aminobutyrate shunt; γ-aminobutyrate shunt
Pathway class: L-glutamate Degradation
Evidence in the reference record: computational

Summary (from the reference record of this pathway):
4-aminobutanoate (GABA) is the major inhibitory neurotransmitter in the mammalian brain. Recent findings suggest that GABA has a role as a signal molecule in plants as well [PMID 15003233]. In both animals and plants GABA is produced by the cytosolic enzyme glutamate decarboxylase. GABA is degraded to succinate by the enzymes γ-aminobutyrate transaminase and NAD-dependent succinate semialdehyde dehydrogenase. The transamination of (GABA) with 2-oxoglutarate to form succinate semialdehyde was first discovered in mammalian brain [PMID 13044808]. The action of these three enzymes combined defines a short pathway known as the GABA shunt, since it channels glutamate into the the TCA cycle I (prokaryotic) bypassing two steps of that cycle. This eukaryotic pathway starts at the cytosol, where GABA is formed from glutamate. GABA then enters the mytochondrion, where the other two enzymes operate [PMID 15003233]. An alternative route of converting succinic semialdehyde is via the cytosolic enzyme γ-hydroxybutyrate dehydrogenase. The role of the alternative product 4-hydroxybutyrate in plants is unclear. While mammals only have 2-oxoglutarate-dependent GABA-transaminase (see GABA shunt), both 2-oxoglutarate-dependent and pyruvate-dependent GABA-transaminase activities have been detected in crude plant extracts. The physiological roles and significance of this pathway include: 1) Assimilates carbons from glutamate to succinate which then enters the TCA cycle and thus functions as part of the mechanism plants use to maintain the carbon-nitrogen balance; 2) Protects plants from oxidative stress by providing the mitochondrial respiratory chain with NADH and succinate, generated in the succinic semialdehyde dehydrogenase reaction; 3) Glutamate decarboxylase (GAD) is activated by acidic pH, and that the reaction catalyzed by GAD removes protons suggesting the pathway may also regulate the cytosolic pH balance; 4) The intermediate metabolite γ-aminobutyrate (GABA) is speculated to function as a nitrogen storage form, a deterrent of plant pathogen, an osmo-regulator, and a plant signal molecule involved in pollen tube growth. For a comprehensive review see [PMID 15003233].
